Nucleotide excision repair - Azospirillum lipoferum
KEGG pathway ali03420
Organism: Azospirillum lipoferum (Prokaryotes > Bacteria > Alphaproteobacteria > Azospirillum)
Projected from a reference pathway through KEGG orthologs, so not all of it need apply to this organism.
Class: Genetic Information Processing > Replication and repair

## Genes
mfd1 (AZOLI_1467): transcription repair coupling factor [K03723; EC 5.6.2.4]
mfd2 (AZOLI_p20399): transcription-repair coupling factor [K03723; EC 5.6.2.4]
uvrA (AZOLI_1383): Excinuclease ABC, subunit A [K03701]
uvrB (AZOLI_1261): excinulease of the UvrABC repair system [K03702]
uvrC1 (AZOLI_1298): excinuclease ABC subunit C [K03703]
uvrC2 (AZOLI_p50202): excinuclease ABC subunit C [K03703]
uvrD (AZOLI_1919): DNA helicase II [K03657; EC 5.6.2.4]
polA (AZOLI_p30313): DNA polymerase I [K02335; EC 2.7.7.7]
ligA (AZOLI_2143): DNA ligase [K01972; EC 6.5.1.2]
